LPS core biosynthesis in Leptospira santarosai str. MOR084

Class: Bacterial outer membrane biogenesis. Proteins placed by automatic annotation (unreviewed entries).

Member: lipid IVA 3-deoxy-D-manno-octulosonic acid transferase (EC 2.4.99.12). Genes: waaA (LEP1GSC179_1239, A0A0E2BJW2)
  lipid IVA (E. coli) + CMP-3-deoxy-beta-D-manno-octulosonate = alpha-Kdo-(2->6)-lipid IVA (E. coli) + CMP + H(+) [RHEA:28066]
